Organism: Vreelandella songnenensis. Proteins placed by automatic annotation (unreviewed entries).

Sub-pathway: phenylpyruvate from prephenate
Step 1 of 1: prephenate dehydratase (EC 4.2.1.51); chorismate mutase (EC 5.4.99.5). Genes: B0H98_102223 (A0A2T0V6C6)
  prephenate + H(+) = 3-phenylpyruvate + CO2 + H2O [RHEA:21648]
  chorismate = prephenate [RHEA:13897]

Pathway: L-phenylalanine biosynthesis (amino-acid biosynthesis) in Vreelandella songnenensis.
